Organism: Arabidopsis lyrata
Source: PlantRegMap
Method: promoter motif matches that lie in conserved elements or pass the FunTFBS conservation filter

Targets with a functional binding site (FunTFBS) (27):
935652, 481490, 481450, 489672, 918094, 896203, 938476, 950731, 329573, 486748, 483858, 490073, 487134, 328350, 483251, 484195, 480823, 932920, 490075, 922403, 945757, 472441, 939868, 483511, 941568,
340056, 926301

Targets with a motif in a conserved element (127):
311885, 315564, 315565, 320107, 321945, 325150, 326382, 326514, 328874, 331709, 336125, 336977, 342203, 346451, 346452, 346453, 346455, 348708, 350459, 470475, 470877, 471499, 472202, 472297, 472499,
473254, 473311, 473318, 473319, 474640, 474873, 475524, 475624, 475724, 476385, 476408, 477332, 477709, 478129, 478708, 480112, 481062, 481314, 481375, 481708, 482789, 484749, 485075, 485532, 487769,
487943, 488740, 488994, 489859, 490321, 490868, 490899, 491755, 491776, 492192, 492198, 492980, 493257, 493744, 493812, 494233, 494623, 496408, 887599, 890123, 892891, 893513, 899328, 907461, 907852,
907853, 908529, 912913, 912918, 914546, 916607, 918644, 918756, 919613, 920694, 922817, 923008, 925440, 926900, 926901, 927573, 930082, 931555, 933368, 933369, 933942, 934466, 934744, 935227, 935434,
935557, 935619, 935623, 935650, 936446, 937141, 938735, 939925, 940278, 940741, 941384, 942050, 942359, 942420, 942548, 944939, 945001, 945018, 946417, 946435, 947157, 948461, 949883, 950365, 950366,
952009, 952276

Regulon: 356449 targets
